# Solute transport > carrier-mediated transport > MFS superfamily > SP family > monosaccharide transporter (STP)

Organism: Punica granatum
Source: MapMan bin assignment (PLAZA 5.0)

Genes assigned to this bin (21):
PGR004G0936 PGR004G2466 PGR042G1874 PGR042G1891 PGR042G2598 PGR042G2911 PGR044G0856 PGR083G1078 PGR102G0187 PGR102G0965 PGR102G1106 PGR102G1937 PGR102G2302 PGR119G0198 PGR119G1607 PGR119G1779 PGR142G0260 PGR142G0797 PGR142G0854 PGR142G0917 PGR142G3892

Identifier: 24.2.2.1.6
Parent bin: Solute transport > carrier-mediated transport > MFS superfamily > SP family
